Plastid glycolysis

Organism: Brassica oleracea
Source: Plant Reactome R-BOL-1119424; GO: glycolytic process (GO:0006096)

Inferred computationally, by protein orthology, from the curated rice pathway; names of forms and residue numbers follow that pathway's proteins.

Part of: Carbohydrate metabolism

Steps, following the curated links (steps without a link are placed after those that make their inputs):

Step 1: dihydroxyacetone phosphate <=> D-glyceraldehyde 3-phosphate [plastid]
Equation: DHAP -> GA3P
Takes place in: plastid stroma
Enzyme or catalyst: Homologues of triosephosphate isomerase (LOC_OS09G36450.1), triose-phosphate isomerase activity (EC 5.3.1.1)
Where:
  DHAP = glycerone phosphate(2-)
  GA3P = D-glyceraldehyde 3-phosphate(2-)
  Homologues of triosephosphate isomerase (LOC_OS09G36450.1) = any of LOC106342575, LOC106311593
Leads to: step 2

Step 2: D-glyceraldehyde 3-phosphate + NADP+ + orthophosphate <=> 1,3-bisphospho-D-glycerate + NADPH + H+ [plastid]
Equation: GA3P + NADP+ + Pi -> 1,3-Bisphospho-D-glycerate + NADPH + H+
Takes place in: plastid stroma
Enzyme or catalyst: GAPDH complex, glyceraldehyde-3-phosphate dehydrogenase (NADP+) (phosphorylating) activity (EC 1.2.1.13)
Where:
  1,3-Bisphospho-D-glycerate = 3-phosphonato-D-glyceroyl phosphate(4-)
  GAPDH complex = complex of 2 Homologues of GAPA (LOC_OS04G38600.1), 2 LOC106311773
  Homologues of GAPA (LOC_OS04G38600.1) = any of LOC106305800, LOC106295615, LOC106308443, LOC106319595

Step 3: alpha-D-glucose + ATP => alpha-D-glucose 6-phosphate + ADP [plastid]
Equation: Glc + ATP -> Glc6P + ADP
Takes place in: plastid stroma
Enzyme or catalyst: LOC106298400, hexokinase activity (EC 2.7.1.1)
Where:
  Glc = alpha-D-glucose
  Glc6P = alpha-D-glucose 6-phosphate(2-)

Participating genes (8): LOC106295615, LOC106298400, LOC106305800, LOC106308443, LOC106311593, LOC106311773, LOC106319595, LOC106342575